Protein glycosylation in Nesidiocoris tenuis

Class: Protein modification. Proteins placed by automatic annotation (unreviewed entries).

Member: alpha-1,3-mannosyl-glycoprotein 2-beta-N-acetylglucosaminyltransferase (EC 2.4.1.101). Genes: NTEN_LOCUS18071 (A0A6H5H715), NTEN_LOCUS18073 (A0A6H5H971)
  N(4)-(alpha-D-Man-(1->3)-[alpha-D-Man-(1->3)-[alpha-D-Man-(1->6)]-alpha-D-Man-(1->6)]-beta-D-Man-(1->4)-beta-D-GlcNAc-(1->4)-beta-D-GlcNAc)-L-asparaginyl-[protein] (N-glucan mannose isomer 5A1,2) + UDP-N-acetyl-alpha-D-glucosamine = N(4)-{beta-D-GlcNAc-(1->2)-alpha-D-Man-(1->3)-[alpha-D-Man-(1->3)-[alpha-D-Man-(1->6)]-alpha-D-Man-(1->6)]-beta-D-Man-(1->4)-beta-D-GlcNAc-(1->4)-beta-D-GlcNAc}-L-asparaginyl-[protein] + UDP + H(+) [RHEA:11456]
Member: UDP-N-acetylglucosamine--dolichyl-phosphate N-acetylglucosaminephosphotransferase (EC 2.7.8.15). Genes: NTEN_LOCUS18247 (A0A6H5HAU6)
  a di-trans,poly-cis-dolichyl phosphate + UDP-N-acetyl-alpha-D-glucosamine = an N-acetyl-alpha-D-glucosaminyl-diphospho-di-trans,poly-cis-dolichol + UMP [RHEA:13289]
Member: dolichyl-phosphate-mannose--protein mannosyltransferase (EC 2.4.1.109). Genes: NTEN_LOCUS3068 (A0A6H5G487)
  a di-trans,poly-cis-dolichyl beta-D-mannosyl phosphate + L-seryl-[protein] = 3-O-(alpha-D-mannosyl)-L-seryl-[protein] + a di-trans,poly-cis-dolichyl phosphate + H(+) [RHEA:17377]
  a di-trans,poly-cis-dolichyl beta-D-mannosyl phosphate + L-threonyl-[protein] = 3-O-(alpha-D-mannosyl)-L-threonyl-[protein] + a di-trans,poly-cis-dolichyl phosphate + H(+) [RHEA:53396]
Member: dolichyl-phosphate beta-D-mannosyltransferase (EC 2.4.1.83). Genes: NTEN_LOCUS20809 (A0A6H5HHE3)
  a di-trans,poly-cis-dolichyl phosphate + GDP-alpha-D-mannose = a di-trans,poly-cis-dolichyl beta-D-mannosyl phosphate + GDP [RHEA:21184]
Member: dolichyl-diphosphooligosaccharide--protein glycotransferase (EC 2.4.99.18). Genes: NTEN_LOCUS4886 (A0A6H5G9V3), NTEN_LOCUS23009 (A0A6H5HN39)
  a di-trans,poly-cis-dolichyl diphosphooligosaccharide + L-asparaginyl-[protein] = N(4)-(oligosaccharide-(1->4)-N-acetyl-beta-D-glucosaminyl-(1->4)-N-acetyl-beta-D-glucosaminyl)-L-asparaginyl-[protein] + a di-trans,poly-cis-dolichyl diphosphate + H(+) [RHEA:22980]
Member: galactosylgalactosylxylosylprotein 3-beta-glucuronosyltransferase (EC 2.4.1.135). Genes: NTEN_LOCUS15293 (A0A6H5H0Z6), NTEN_LOCUS19964 (A0A6H5HCY5), NTEN_LOCUS20178 (A0A6H5HHB0)
  3-O-(beta-D-galactosyl-(1->3)-beta-D-galactosyl-(1->4)-beta-D-xylosyl)-L-seryl-[protein] + UDP-alpha-D-glucuronate = 3-O-(beta-D-GlcA-(1->3)-beta-D-Gal-(1->3)-beta-D-Gal-(1->4)-beta-D-Xyl)-L-seryl-[protein] + UDP + H(+) [RHEA:24168]
Member: dolichyl-P-Man:Man7GlcNAc2-PP-dolichol alpha-1,6-mannosyltransferase (EC 2.4.1.260). Genes: NTEN_LOCUS1017 (A0A6H5FXR0)
  an alpha-D-Man-(1->2)-alpha-D-Man-(1->2)-alpha-D-Man-(1->3)-[alpha-D-Man-(1->2)-alpha-D-Man-(1->3)-alpha-D-Man-(1->6)]-beta-D-Man-(1->4)-beta-D-GlcNAc-(1->4)-alpha-D-GlcNAc-diphospho-di-trans,poly-cis-dolichol + a di-trans,poly-cis-dolichyl beta-D-mannosyl phosphate = an alpha-D-Man-(1->2)-alpha-D-Man-(1->2)-alpha-D-Man-(1->3)-[alpha-D-Man-(1->2)-alpha-D-Man-(1->3)-[alpha-D-Man-(1->6)]-alpha-D-Man-(1->6)]-beta-D-Man-(1->4)-beta-D-GlcNAc-(1->4)-alpha-D-GlcNAc-diphospho-di-trans,poly-cis-dolichol + a di-trans,poly-cis-dolichyl phosphate + H(+) [RHEA:29535]
Member. Genes: NTEN_LOCUS1073 (A0A6H5FWT4), NTEN_LOCUS1068 (A0A6H5FYB4), NTEN_LOCUS14652 (A0A6H5H1Z3)
  3-O-[beta-D-Xyl-(1->4)-Rib-ol-P-Rib-ol-P-3-beta-D-GalNAc-(1->3)-beta-D-GlcNAc-(1->4)-(O-6-P-alpha-D-Man)]-Thr-[protein] + UDP-alpha-D-glucuronate = 3-O-[beta-D-GlcA-(1->3)-beta-D-Xyl-(1->4)-Rib-ol-P-Rib-ol-P-3-beta-D-GalNAc-(1->3)-beta-D-GlcNAc-(1->4)-(O-6-P-alpha-D-Man)]-Thr-[protein] + UDP + H(+) [RHEA:46860]
Member: ditrans,polycis-polyprenyl diphosphate synthase [(2E,6E)-farnesyl diphosphate specific] (EC 2.5.1.87). Genes: NTEN_LOCUS1816 (A0A6H5FZP5)
  n isopentenyl diphosphate + (2E,6E)-farnesyl diphosphate = a di-trans,poly-cis-polyprenyl diphosphate + n diphosphate [RHEA:53008]
Member: dolichyl-phosphate-mannose--protein mannosyltransferase (EC 2.4.1.109). Genes: NTEN_LOCUS5971 (A0A6H5G9W7)
  a di-trans,poly-cis-dolichyl beta-D-mannosyl phosphate + L-threonyl-[protein] = 3-O-(alpha-D-mannosyl)-L-threonyl-[protein] + a di-trans,poly-cis-dolichyl phosphate + H(+) [RHEA:53396]
  a di-trans,poly-cis-dolichyl beta-D-mannosyl phosphate + L-seryl-[protein] = 3-O-(alpha-D-mannosyl)-L-seryl-[protein] + a di-trans,poly-cis-dolichyl phosphate + H(+) [RHEA:17377]
Other members. Genes: NTEN_LOCUS915 (A0A6H5FVZ8), NTEN_LOCUS1209 (A0A6H5FYT2), NTEN_LOCUS1885 (A0A6H5FYT8), NTEN_LOCUS1888 (A0A6H5G0M3), NTEN_LOCUS2914 (A0A6H5G1W8), NTEN_LOCUS2922 (A0A6H5G2W6), NTEN_LOCUS8091 (A0A6H5GFL1), NTEN_LOCUS8168 (A0A6H5GKB6), NTEN_LOCUS11043 (A0A6H5GNZ0), NTEN_LOCUS11197 (A0A6H5GRB9), NTEN_LOCUS11909 (A0A6H5GSA3), NTEN_LOCUS11868 (A0A6H5GUT9), NTEN_LOCUS14704 (A0A6H5GXV6), NTEN_LOCUS14741 (A0A6H5GY96), NTEN_LOCUS13828 (A0A6H5H004), NTEN_LOCUS14739 (A0A6H5H0L5), NTEN_LOCUS15684 (A0A6H5H0V5), NTEN_LOCUS21169 (A0A6H5HIA4), NTEN_LOCUS22147 (A0A6H5HNA9)
